Putative Transporters in Rhizobium oryzae CGMCC 1 7048
Subsystem of EMBL GEMs Rhizobium oryzae CGMCC 1 7048, a genome-scale metabolic model of Rhizobium oryzae CGMCC 1 7048. It holds 3 reactions and 1 gene.
The model file names no subsystems; reactions are grouped by the subsystem or pathway that their identifiers have in BiGG, VMH, KEGG or MetaCyc, so a group may be only a fragment of its pathway.

- D-Galactarate [extracellular space] + H+ [extracellular space] ⇌ D-Galactarate [cytosol] + H+ [cytosol]. D-galactarte transport via proton symport, reversible, no gene assigned.
- 4-Aminobutanoate [cytosol] + L-Glutamate [extracellular space] ⇌ L-Glutamate [cytosol] + 4-Aminobutanoate [extracellular space]. 4-aminobutyrate/glutamate antiport, no gene assigned.
- H+ [extracellular space] + Phenylpropanoate [extracellular space] ⇌ H+ [cytosol] + Phenylpropanoate [cytosol]. 3-phenylpropionate transport via proton symport, reversible, encoded by WP_075627609.1.